One subsystem of AGORA2 Bacillus massilioanorexius AP8, a genome-scale metabolic model of Bacillus massilioanorexius AP8, version 2.01: 179 reactions and 190 genes (part 2 of 2).

90. Transport of Glycylleucine by the Apical Pept1 Amino Acid Transporters
   Glycylleucine [extracellular space] + H+ [extracellular space] -> Glycylleucine [cytosol] + H+ [cytosol]
   Genes: (BN349_RS05540 or BN349_RS01525 or BN349_RS13870 or BN349_RS01440 or BN349_RS01500) or (BN349_RS01450 or BN349_RS01515 or BN349_RS01490 or BN349_RS05530) or (BN349_RS01495 or BN349_RS01435 or BN349_RS13875 or BN349_RS05535 or BN349_RS01520) or (BN349_RS13865 or BN349_RS02940) or (BN349_RS01505 or BN349_RS01455 or BN349_RS05520 or BN349_RS07495 or BN349_RS04640 or BN349_RS01480)

91. Glycyl-L-methionine transport via ABC system
   ATP [cytosol] + Glycyl-L-methionine [extracellular space] + H2O [cytosol] -> ADP [cytosol] + Glycyl-L-methionine [cytosol] + H+ [cytosol] + phosphate [cytosol]
   Genes: (BN349_RS01440 or BN349_RS01500 or BN349_RS01525 or BN349_RS13870 or BN349_RS05540) or (BN349_RS01515 or BN349_RS01450 or BN349_RS05530 or BN349_RS01490) or (BN349_RS01520 or BN349_RS05535 or BN349_RS13875 or BN349_RS01435 or BN349_RS01495) or (BN349_RS02940 or BN349_RS13865) or (BN349_RS04640 or BN349_RS01480 or BN349_RS05520 or BN349_RS07495 or BN349_RS01505 or BN349_RS01455)

92. Glycyl-L-phenylalanine transport via ABC system
   ATP [cytosol] + Glycylphenylalanine [extracellular space] + H2O [cytosol] -> ADP [cytosol] + Glycylphenylalanine [cytosol] + H+ [cytosol] + phosphate [cytosol]
   Genes: (BN349_RS05540 or BN349_RS01500 or BN349_RS01440 or BN349_RS13870 or BN349_RS01525) or (BN349_RS01490 or BN349_RS05530 or BN349_RS01515 or BN349_RS01450) or (BN349_RS01520 or BN349_RS05535 or BN349_RS13875 or BN349_RS01495 or BN349_RS01435) or (BN349_RS02940 or BN349_RS13865) or (BN349_RS04640 or BN349_RS01480 or BN349_RS05520 or BN349_RS07495 or BN349_RS01505 or BN349_RS01455)

93. Glycyl-L-proline transport via ABC system
   ATP [cytosol] + Glycylproline [extracellular space] + H2O [cytosol] -> ADP [cytosol] + Glycylproline [cytosol] + H+ [cytosol] + phosphate [cytosol]
   Genes: (BN349_RS13870 or BN349_RS01525 or BN349_RS01500 or BN349_RS01440 or BN349_RS05540) or (BN349_RS01490 or BN349_RS05530 or BN349_RS01450 or BN349_RS01515) or (BN349_RS01435 or BN349_RS01495 or BN349_RS13875 or BN349_RS05535 or BN349_RS01520) or (BN349_RS13865 or BN349_RS02940) or (BN349_RS01455 or BN349_RS01505 or BN349_RS01480 or BN349_RS04640 or BN349_RS05520 or BN349_RS07495)

94. Glycyl-L-tyrosine transport via ABC system
   ATP [cytosol] + Glycyl-L-tyrosine [extracellular space] + H2O [cytosol] -> ADP [cytosol] + Glycyl-L-tyrosine [cytosol] + H+ [cytosol] + phosphate [cytosol]
   Genes: (BN349_RS01440 or BN349_RS01500 or BN349_RS01525 or BN349_RS13870 or BN349_RS05540) or (BN349_RS01515 or BN349_RS01450 or BN349_RS05530 or BN349_RS01490) or (BN349_RS01520 or BN349_RS05535 or BN349_RS13875 or BN349_RS01495 or BN349_RS01435) or (BN349_RS02940 or BN349_RS13865) or (BN349_RS04640 or BN349_RS01480 or BN349_RS07495 or BN349_RS05520 or BN349_RS01455 or BN349_RS01505)

95. Glycine Reversible Transport via Proton Symport
   Glycine [extracellular space] + H+ [extracellular space] <-> Glycine [cytosol] + H+ [cytosol]
   Genes: BN349_RS17435

96. H2O Transport via Diffusion
   H2O [extracellular space] <-> H2O [cytosol]

97. Heme transport via ABC system, EC 3.6.3.41
   ATP [cytosol] + H2O [cytosol] + Protoheme [extracellular space] -> ADP [cytosol] + H+ [cytosol] + Protoheme [cytosol] + phosphate [cytosol]

98. hexanesulfonate transport via ABC system
   ATP [cytosol] + H2O [cytosol] + hexanesulfonate [extracellular space] -> ADP [cytosol] + H+ [cytosol] + hexanesulfonate [cytosol] + phosphate [cytosol]
   Genes: BN349_RS02505 and BN349_RS02510 and BN349_RS02500

99. Mercury (Hg+2) ABC transporter
   ATP [cytosol] + H2O [cytosol] + Hg2+ [cytosol] -> ADP [cytosol] + H+ [cytosol] + Hg2+ [extracellular space] + phosphate [cytosol]
   Genes: BN349_RS08805 or BN349_RS16590 or BN349_RS20285 or BN349_RS21145

100. Hypoxanthine transport irreversible
   Hypoxanthine [extracellular space] -> Hypoxanthine [cytosol]
   Genes: BN349_RS09710 or BN349_RS21985

101. L-isoleucine transport via ABC system
   ATP [cytosol] + H2O [cytosol] + L-isoleucine [extracellular space] -> ADP [cytosol] + H+ [cytosol] + L-isoleucine [cytosol] + phosphate [cytosol]
   Genes: (BN349_RS07225 or BN349_RS16715 or BN349_RS07815 or BN349_RS00215) or (BN349_RS16725 or BN349_RS07205 or BN349_RS07835) or (BN349_RS00205 or BN349_RS07825 or BN349_RS07215 or BN349_RS16705) or (BN349_RS07220 or BN349_RS16720 or BN349_RS07820 or BN349_RS00210) or (BN349_RS16710 or BN349_RS07210 or BN349_RS00200 or BN349_RS07830)

102. L-isoleucine reversible transport via proton symport
   H+ [extracellular space] + L-isoleucine [extracellular space] <-> H+ [cytosol] + L-isoleucine [cytosol]
   Genes: BN349_RS24215 or BN349_RS18765 or BN349_RS16860 or BN349_RS00190 or BN349_RS25000

103. Inosine Transport in via Proton Symport, Reversible
   H+ [extracellular space] + Inosine [extracellular space] <-> H+ [cytosol] + Inosine [cytosol]
   Genes: BN349_RS02365 or BN349_RS14040

104. isethionate transport via ABC system
   ATP [cytosol] + H2O [cytosol] + Isethionic acid [extracellular space] -> ADP [cytosol] + H+ [cytosol] + Isethionic acid [cytosol] + phosphate [cytosol]
   Genes: BN349_RS02505 and BN349_RS02510 and BN349_RS02500

105. L-cysteate transport via ABC system
   L-cysteate(1-) [extracellular space] + ATP [cytosol] + H2O [cytosol] -> L-cysteate(1-) [cytosol] + ADP [cytosol] + H+ [cytosol] + phosphate [cytosol]
   Genes: BN349_RS02510 and BN349_RS02500 and BN349_RS02505

106. L-leucine transport via ABC system
   ATP [cytosol] + H2O [cytosol] + L-leucine [extracellular space] -> ADP [cytosol] + H+ [cytosol] + L-leucine [cytosol] + phosphate [cytosol]
   Genes: (BN349_RS07815 or BN349_RS00215 or BN349_RS16715 or BN349_RS07225) or (BN349_RS07835 or BN349_RS16725 or BN349_RS07205) or (BN349_RS07825 or BN349_RS16705 or BN349_RS07215 or BN349_RS00205) or (BN349_RS16720 or BN349_RS07820 or BN349_RS00210 or BN349_RS07220) or (BN349_RS16710 or BN349_RS07210 or BN349_RS07830 or BN349_RS00200)

107. L-leucine reversible transport via proton symport
   H+ [extracellular space] + L-leucine [extracellular space] <-> H+ [cytosol] + L-leucine [cytosol]
   Genes: BN349_RS18765 or BN349_RS16860 or BN349_RS24215 or BN349_RS25000 or BN349_RS00190

108. L-lysine transport out via proton antiport reversible
   H+ [extracellular space] + L-lysine [cytosol] <-> H+ [cytosol] + L-lysine [extracellular space]
   Genes: BN349_RS09930 or BN349_RS17190

109. L-Lactate Reversible Transport via Proton Symport
   H+ [extracellular space] + L-lactate [extracellular space] <-> H+ [cytosol] + L-lactate [cytosol]
   Genes: BN349_RS23420 or BN349_RS02710

110. maltohexaose transport via ABC system
   ATP [cytosol] + H2O [cytosol] + Maltohexaose [extracellular space] -> ADP [cytosol] + H+ [cytosol] + Maltohexaose [cytosol] + phosphate [cytosol]
   Genes: BN349_RS00085 or (BN349_RS15595 or BN349_RS00090) or (BN349_RS15585 or BN349_RS00080)

111. Maltotriose transport via ABC system, EC 3.6.3
   ATP [cytosol] + H2O [cytosol] + maltotriose [extracellular space] -> ADP [cytosol] + H+ [cytosol] + maltotriose [cytosol] + phosphate [cytosol]
   Genes: (BN349_RS15585 or BN349_RS00080) and BN349_RS00085 and unknown gene and (BN349_RS15595 or BN349_RS00090)

112. maltose transport via ABC system, EC 3.6.3.19
   ATP [cytosol] + H2O [cytosol] + Maltose [extracellular space] -> ADP [cytosol] + H+ [cytosol] + Maltose [cytosol] + phosphate [cytosol]
   Genes: (BN349_RS03585 or BN349_RS00760) or ((BN349_RS15595 or BN349_RS00090) and BN349_RS00085 and (BN349_RS15585 or BN349_RS00080))

113. maltose transport via PEP:Pyr PTS
   Maltose [extracellular space] + Phosphoenolpyruvate [cytosol] -> Maltose 6-phosphate [cytosol] + Pyruvate [cytosol]
   Genes: unknown genes and BN349_RS11665 and unknown gene

114. Malate transport via proton symport (2 H)
   2 H+ [extracellular space] + L-malate [extracellular space] -> 2 H+ [cytosol] + L-malate [cytosol]
   Genes: BN349_RS01240

115. mannose transport via ABC transporter
   ATP [cytosol] + H2O [cytosol] + D-Mannose [extracellular space] -> ADP [cytosol] + H+ [cytosol] + D-Mannose [cytosol] + phosphate [cytosol]

116. D-mannose transport via PEP:Pyr PTS
   D-Mannose [extracellular space] + Phosphoenolpyruvate [cytosol] -> D-Mannose 6-phosphate [cytosol] + Pyruvate [cytosol]
   Genes: unknown genes and BN349_RS11665 and unknown gene

117. L-methionyl-L-alanine transport via ABC system
   ATP [cytosol] + H2O [cytosol] + L-methionyl-L-alanine [extracellular space] -> ADP [cytosol] + H+ [cytosol] + L-methionyl-L-alanine [cytosol] + phosphate [cytosol]
   Genes: (BN349_RS01500 or BN349_RS01440 or BN349_RS13870 or BN349_RS01525 or BN349_RS05540) or (BN349_RS01515 or BN349_RS01450 or BN349_RS05530 or BN349_RS01490) or (BN349_RS01435 or BN349_RS01495 or BN349_RS13875 or BN349_RS05535 or BN349_RS01520) or (BN349_RS13865 or BN349_RS02940) or (BN349_RS07495 or BN349_RS05520 or BN349_RS01480 or BN349_RS04640 or BN349_RS01505 or BN349_RS01455)

118. D-methionine transport via ABC system
   ATP [cytosol] + H2O [cytosol] + D-Methionine [extracellular space] -> ADP [cytosol] + H+ [cytosol] + D-Methionine [cytosol] + phosphate [cytosol]
   Genes: (BN349_RS18440 or BN349_RS03715) and (BN349_RS03710 or BN349_RS18445) and unknown gene

119. L-methionine S-oxide transport via ABC system
   ATP [cytosol] + H2O [cytosol] + L-Methionine Sulfoxide [extracellular space] -> ADP [cytosol] + H+ [cytosol] + L-Methionine Sulfoxide [cytosol] + phosphate [cytosol]
   Genes: unknown gene and (BN349_RS03715 or BN349_RS18440) and (BN349_RS18445 or BN349_RS03710)

120. L-methionine R-oxide transport via ABC system
   ATP [cytosol] + H2O [cytosol] + L-methionine-R-sulfoxide [extracellular space] -> ADP [cytosol] + H+ [cytosol] + L-methionine-R-sulfoxide [cytosol] + phosphate [cytosol]
   Genes: (BN349_RS18440 or BN349_RS03715) and (BN349_RS18445 or BN349_RS03710) and unknown gene

121. L-methionine transport via ABC system
   ATP [cytosol] + H2O [cytosol] + L-methionine [extracellular space] -> ADP [cytosol] + H+ [cytosol] + L-methionine [cytosol] + phosphate [cytosol]
   Genes: unknown gene and (BN349_RS03710 or BN349_RS18445) and (BN349_RS03715 or BN349_RS18440)

122. mannitol transport via PEP:Pyr PTS
   D-Mannitol [extracellular space] + Phosphoenolpyruvate [cytosol] -> D-Mannitol 1-phosphate [cytosol] + Pyruvate [cytosol]
   Genes: unknown genes and BN349_RS11665 and unknown genes

123. manganese transport in via proton symport
   H+ [extracellular space] + Mn2+ [extracellular space] -> H+ [cytosol] + Mn2+ [cytosol]

124. molybdate transport via ABC system, EC 3.6.3.29
   ATP [cytosol] + H2O [cytosol] + Molybdate [extracellular space] -> ADP [cytosol] + H+ [cytosol] + Molybdate [cytosol] + phosphate [cytosol]
   Genes: BN349_RS02905

125. MOPS transport via ABC system
   ATP [cytosol] + H2O [cytosol] + 3-(n-Morpholino)Propanesulfonic Acid [extracellular space] -> ADP [cytosol] + H+ [cytosol] + 3-(n-Morpholino)Propanesulfonic Acid [cytosol] + phosphate [cytosol]
   Genes: BN349_RS02500 and BN349_RS02510 and BN349_RS02505

126. methanesulfonate transport via ABC system (periplasm)
   ATP [cytosol] + H2O [cytosol] + methanesulfonate [extracellular space] -> ADP [cytosol] + H+ [cytosol] + methanesulfonate [cytosol] + phosphate [cytosol]
   Genes: BN349_RS02505 and BN349_RS02500 and BN349_RS02510

127. Sodium Proton Antiporter (H:Na Is 1:1)
   H+ [extracellular space] + Sodium [cytosol] <-> H+ [cytosol] + Sodium [extracellular space]
   Genes: BN349_RS06905 or (BN349_RS18730 or BN349_RS18385 or BN349_RS04555) or ((BN349_RS18730 or BN349_RS18385 or BN349_RS04555) and BN349_RS03450)

128. Transport of Ammonium ion, EC 3.2.1.18
   Ammonium [extracellular space] <-> Ammonium [cytosol]

129. nitrite transport in via proton symport, reversible
   H+ [extracellular space] + Nitrite [extracellular space] <-> H+ [cytosol] + Nitrite [cytosol]
   Genes: (BN349_RS02785 or BN349_RS23160 or BN349_RS02885) or BN349_RS15830

130. nitrate transport in via proton symport
   H+ [extracellular space] + Nitrate [extracellular space] -> H+ [cytosol] + Nitrate [cytosol]
   Genes: BN349_RS02785 or BN349_RS02885 or BN349_RS23160

131. O2 transport in via diffusion
   O2 [extracellular space] -> O2 [cytosol]

132. Oxalate secretion by diffusion
   oxalate(2-) [cytosol] -> oxalate(2-) [extracellular space]

133. Lead (Pb+2) ABC transporter
   ATP [cytosol] + H2O [cytosol] + Lead [cytosol] -> ADP [cytosol] + H+ [cytosol] + Lead [extracellular space] + phosphate [cytosol]
   Genes: BN349_RS21145 or BN349_RS08805 or BN349_RS16590 or BN349_RS20285

134. phosphate transport via ABC system, EC 3.6.3.27
   ATP [cytosol] + H2O [cytosol] + phosphate [extracellular space] -> ADP [cytosol] + H+ [cytosol] + 2 phosphate [cytosol]
   Genes: BN349_RS12055 and BN349_RS12070 and BN349_RS12065 and BN349_RS12060

135. PIt6b irreversible
   H+ [extracellular space] + phosphate [extracellular space] -> H+ [cytosol] + phosphate [cytosol]
   Genes: BN349_RS19760 or BN349_RS07615

136. PIt7ir
   3 Sodium [extracellular space] + phosphate [extracellular space] -> 3 Sodium [cytosol] + phosphate [cytosol]
   Genes: BN349_RS12410 or BN349_RS12090

137. Pantothenate sodium symporter
   Sodium [extracellular space] + (R)-Pantothenate [extracellular space] -> Sodium [cytosol] + (R)-Pantothenate [cytosol]
   Genes: BN349_RS05180

138. Diphosphate export via proton symport
   H+ [cytosol] + Diphosphate [cytosol] -> H+ [extracellular space] + Diphosphate [extracellular space]
   Genes: BN349_RS19760 or BN349_RS07615

139. 3-phenylpropionate transport via proton symport, reversible
   H+ [extracellular space] + Phenylpropanoate [extracellular space] <-> H+ [cytosol] + Phenylpropanoate [cytosol]
   Genes: BN349_RS00030

140. Transport of Proline via Pat4
   L-proline [extracellular space] <-> L-proline [cytosol]
   Genes: BN349_RS23640

141. L proline transport in via proton symport
   H+ [extracellular space] + L-proline [extracellular space] -> H+ [cytosol] + L-proline [cytosol]
   Genes: BN349_RS23640

142. Na+/Proline-L Symporter
   Sodium [extracellular space] + L-proline [extracellular space] -> Sodium [cytosol] + L-proline [cytosol]
   Genes: BN349_RS16855

143. Putrescine-ABC transport, EC 3.6.3.31
   ATP [cytosol] + H2O [cytosol] + Putrescine [extracellular space] -> ADP [cytosol] + H+ [cytosol] + phosphate [cytosol] + Putrescine [cytosol]
   Genes: BN349_RS20330 and unknown gene and BN349_RS20335 and (BN349_RS20345 or BN349_RS03150) and BN349_RS20340 and unknown genes

144. riboflavin transport in via proton symport reversible
   H+ [extracellular space] + Riboflavin [extracellular space] <-> H+ [cytosol] + Riboflavin [cytosol]
   Genes: BN349_RS09530

145. L-rhamnose transport via proton symport
   H+ [extracellular space] + L-Rhamnose [extracellular space] <-> H+ [cytosol] + L-Rhamnose [cytosol]

146. salicin transport via PEP:Pyr PTS
   Phosphoenolpyruvate [cytosol] + Salicin [extracellular space] -> Pyruvate [cytosol] + Salicin 6-phosphate [cytosol]
   Genes: unknown genes and BN349_RS11665 and unknown gene

147. D sorbitol transport via PEPPyr PTS
   Phosphoenolpyruvate [cytosol] + D-glucitol [extracellular space] -> Pyruvate [cytosol] + D-Sorbitol 6-phosphate [cytosol]
   Genes: unknown genes and BN349_RS11665 and unknown genes

148. L-serine reversible transport via proton symport
   H+ [extracellular space] + L-serine [extracellular space] <-> H+ [cytosol] + L-serine [cytosol]
   Genes: BN349_RS17435

149. sulfate transport in via proton symport
   H+ [extracellular space] + sulfate [extracellular space] <-> H+ [cytosol] + sulfate [cytosol]
   Genes: BN349_RS02735

150. spermidine transport via ABC system, EC 3.6.3.31
   ATP [cytosol] + H2O [cytosol] + Spermidine [extracellular space] -> ADP [cytosol] + H+ [cytosol] + phosphate [cytosol] + Spermidine [cytosol]
   Genes: BN349_RS20335 and BN349_RS20330 and unknown genes and BN349_RS20340 and (BN349_RS03150 or BN349_RS20345) and unknown gene

151. succinate transport via proton symport (2 H)
   2 H+ [extracellular space] + Succinate [extracellular space] -> 2 H+ [cytosol] + Succinate [cytosol]
   Genes: BN349_RS01240

152. succinate transport via proton symport
   H+ [extracellular space] + Succinate [extracellular space] <-> H+ [cytosol] + Succinate [cytosol]

153. sucrose transport via PEP:Pyr PTS, EC 2.7.1.69
   Phosphoenolpyruvate [cytosol] + Sucrose [extracellular space] -> Pyruvate [cytosol] + Sucrose 6-phosphate [cytosol]
   Genes: unknown gene and BN349_RS20905 and BN349_RS11665 and BN349_RS20905

154. sulfoacetate transport via ABC system
   ATP [cytosol] + H2O [cytosol] + sulfoacetate [extracellular space] -> ADP [cytosol] + H+ [cytosol] + phosphate [cytosol] + sulfoacetate [cytosol]
   Genes: BN349_RS02505 and BN349_RS02500 and BN349_RS02510

155. sulfate transport via ABC system, EC 3.6.3.25
   ATP [cytosol] + H2O [cytosol] + sulfate [extracellular space] -> ADP [cytosol] + H+ [cytosol] + phosphate [cytosol] + sulfate [cytosol]
   Genes: BN349_RS03065 and BN349_RS03070 and BN349_RS03055 and BN349_RS03060

156. taurine transport via ABC system, EC 3.6.3.36
   ATP [cytosol] + H2O [cytosol] + Taurine [extracellular space] -> ADP [cytosol] + H+ [cytosol] + phosphate [cytosol] + Taurine [cytosol]
   Genes: BN349_RS02505 and BN349_RS02510 and BN349_RS02500

157. Thymidine Transport in via Proton Symport Reversible
   H+ [extracellular space] + Thymidine [extracellular space] <-> H+ [cytosol] + Thymidine [cytosol]
   Genes: BN349_RS02365 or BN349_RS14040

158. Thiamine Transport in via Proton Antiport
   H+ [cytosol] + Thiamin [extracellular space] <-> H+ [extracellular space] + Thiamin [cytosol]
   Genes: BN349_RS05640 or BN349_RS08700

159. trehalose transport via PEP:Pyr PTS, EC 2.7.1.69
   Phosphoenolpyruvate [cytosol] + Trehalose [extracellular space] -> Pyruvate [cytosol] + alpha,alpha-Trehalose 6-phosphate [cytosol]
   Genes: BN349_RS11665 and BN349_RS01990 and BN349_RS01990 and unknown gene

160. L-tryptophan reversible transport via proton symport
   H+ [extracellular space] + L-tryptophan [extracellular space] <-> H+ [cytosol] + L-tryptophan [cytosol]
   Genes: BN349_RS00920

161. thiosulfate transport via ABC system, EC 3.6.3.25
   ATP [cytosol] + H2O [cytosol] + thiosulfate(2-) [extracellular space] -> ADP [cytosol] + H+ [cytosol] + phosphate [cytosol] + thiosulfate(2-) [cytosol]
   Genes: BN349_RS03055 or BN349_RS03070

162. uracil transport in via proton symport
   H+ [extracellular space] + uracil [extracellular space] -> H+ [cytosol] + uracil [cytosol]
   Genes: (BN349_RS08700 or BN349_RS05640) or BN349_RS11080

163. Urea Transport via Facilitate Diffusion
   Urea [extracellular space] <-> Urea [cytosol]
   Genes: BN349_RS16495

164. Uridine Transport in via Proton Symport Reversible
   H+ [extracellular space] + Uridine [extracellular space] <-> H+ [cytosol] + Uridine [cytosol]
   Genes: BN349_RS02365 or BN349_RS14040

165. L-valine transport via ABC system
   ATP [cytosol] + H2O [cytosol] + L-valine [extracellular space] -> ADP [cytosol] + H+ [cytosol] + phosphate [cytosol] + L-valine [cytosol]
   Genes: (BN349_RS16715 or BN349_RS07225 or BN349_RS00215 or BN349_RS07815) or (BN349_RS07835 or BN349_RS07205 or BN349_RS16725) or (BN349_RS16705 or BN349_RS07215 or BN349_RS07825 or BN349_RS00205) or (BN349_RS07220 or BN349_RS07820 or BN349_RS00210 or BN349_RS16720) or (BN349_RS07210 or BN349_RS16710 or BN349_RS00200 or BN349_RS07830)

166. L-valine reversible transport via proton symport
   H+ [extracellular space] + L-valine [extracellular space] <-> H+ [cytosol] + L-valine [cytosol]
   Genes: BN349_RS24215 or BN349_RS16860 or BN349_RS18765 or BN349_RS00190 or BN349_RS25000

167. xanthine transport in via proton symport
   H+ [extracellular space] + Xanthine [extracellular space] -> H+ [cytosol] + Xanthine [cytosol]
   Genes: BN349_RS08920 or BN349_RS17220 or BN349_RS03950 or BN349_RS08650 or BN349_RS06095

168. Major Facilitator (Mfs) Tcdb:2.A.18.6.3
   L-glutamate [extracellular space] + Sodium [extracellular space] -> L-glutamate [cytosol] + Sodium [cytosol]
   Genes: (BN349_RS17040 or BN349_RS20270) or BN349_RS15805

169. Major Facilitator(MFS) TCDB:2.A.1.14.6
   Chloride [extracellular space] <-> Chloride [cytosol]

170. Crotono-betaine ABC transport
   ATP [cytosol] + crotonobetaine [extracellular space] + H2O [cytosol] -> ADP [cytosol] + crotonobetaine [cytosol] + H+ [cytosol] + phosphate [cytosol]
   Genes: (BN349_RS07460 or BN349_RS07455) and BN349_RS07450 and BN349_RS07455

171. Crotonobetaine transport
   crotonobetaine [cytosol] -> crotonobetaine [extracellular space]

172. Copper transport via ABC system, EC 3.6.3.4
   ATP [cytosol] + Cu2+ [extracellular space] + H2O [cytosol] -> ADP [cytosol] + Cu2+ [cytosol] + H+ [cytosol] + phosphate [cytosol]
   Genes: BN349_RS20285 or BN349_RS16590 or BN349_RS08805 or BN349_RS21145

173. Copper export via ATPase, EC 3.6.3, 3.6.3.4
   ATP [cytosol] + Cu2+ [cytosol] + H2O [cytosol] -> ADP [cytosol] + Cu2+ [extracellular space] + H+ [cytosol] + phosphate [cytosol]
   Genes: BN349_RS20285 or BN349_RS16590 or BN349_RS08805 or BN349_RS21145

174. Fumarate transport via diffusion
   Fumarate [cytosol] <-> Fumarate [extracellular space]
   Genes: BN349_RS01250 or BN349_RS01290

175. Fumarate transport via proton symport (2 H)
   Fumarate [extracellular space] + 2 H+ [extracellular space] -> Fumarate [cytosol] + 2 H+ [cytosol]
   Genes: BN349_RS01240

176. magnesium transport via ABC system, EC 3.6.3.2
   ATP [cytosol] + H2O [cytosol] + magnesium [extracellular space] -> ADP [cytosol] + H+ [cytosol] + magnesium [cytosol] + phosphate [cytosol]

177. magnesium transport in/out via permease (no H+)
   magnesium [cytosol] <-> magnesium [extracellular space]
   Genes: BN349_RS04920 or BN349_RS13075

178. D-ribose transport out via ABC system
   ATP [cytosol] + H2O [cytosol] + D-ribose [cytosol] -> ADP [cytosol] + H+ [cytosol] + phosphate [cytosol] + D-ribose [extracellular space]
   Genes: unknown genes and BN349_RS05215 and BN349_RS05220

179. D-ribose transport via ABC system, EC 3.6.3.17
   ATP [cytosol] + H2O [cytosol] + D-ribose [extracellular space] -> ADP [cytosol] + H+ [cytosol] + phosphate [cytosol] + D-ribose [cytosol]
   Genes: unknown genes and BN349_RS05215 and BN349_RS05220

Subsystem: Transport, extracellular